Dennd10
Organism: Rattus norvegicus (translated from human by orthology)
Identifier: F1LNS2

Regulation collected from pathway and interaction resources:
1. Foxp3 regulates transcription of Dennd10 [HTRIdb; PMID 20554955]
2. Binding partners, no direction known: Ccdc93 [HINT, IntAct; PMID 33961781, 35271311, 37172566, 38459129]